One subsystem of 16bestgem Nannochloropsis gaditana, a genome-scale metabolic model of Microchloropsis gaditana: 4 reactions and 30 genes.

1. NADP+:ferredoxin oxidoreductase
   NADP+ + H+ + 2 a reduced ferredoxin [iron-sulfur] cluster ⇌ 2 an oxidized ferredoxin [iron-sulfur] cluster + NADPH  (extracellular)
   Genes: (Naga_100169g18) or (Naga_100732g2)

2. photosystem I P700 chlorophyll a apoprotein A1
   hν [cytosol] + a reduced plastocyanin [cytosol] + an oxidized ferredoxin [iron-sulfur] cluster [extracellular] → an oxidized plastocyanin [cytosol] + a reduced ferredoxin [iron-sulfur] cluster [extracellular]
   Genes: (psaE) or (psaC) or (psaF) or (psaA) or (psaD) or (psaB)

3. Q-cycle
   a plastoquinol [cytosol] + 2 an oxidized plastocyanin [cytosol] + 2 H+ [extracellular] → a plastoquinone [cytosol] + 2 a reduced plastocyanin [cytosol] + 4 H+ [cytosol]
   Genes: (Naga_100004g129) or (petD) or (petB) or (Naga_100021g47) or (petA) or (petN) or (petG)

4. photosystem ii 12 kda extrinsic protein
   hν [cytosol] + 2 a plastoquinone [cytosol] + 4 H+ [extracellular] + 2 H2O [cytosol] → 2 a plastoquinol [cytosol] + 4 H+ [cytosol] + dioxygen [cytosol]
   Genes: (Naga_100005g25) or (Naga_100076g3) or (psbD) or (psbA) or (psbT) or (psbI) or (psbK) or (psbY) or (Naga_100005g50) or (psbN) or (psbX) or (psbF) or (psbH) or (psbE) or (psbJ)

Genes: Naga_100169g18, Naga_100732g2, Naga_100004g129, petD, petB, Naga_100021g47, petA, petN, petG, Naga_100005g25, Naga_100076g3, psbD, psbA, psbT, psbI, psbK, psbY, Naga_100005g50, psbN, psbX, psbF, psbH, psbE, psbJ, psaE, psaC, psaF, psaA, psaD, psaB

Subsystem: photosynthesis light reactions